# Glycerophospholipid metabolism - Poecilia latipinna (sailfin molly)
KEGG pathway plai00564
Organism: Poecilia latipinna (sailfin molly) (Eukaryotes > Animals > Fishes > other Teleostei)
Projected from a reference pathway through KEGG orthologs, so not all of it need apply to this organism.
Class: Metabolism > Lipid metabolism

[Phosphatidylcholine (PC) biosynthesis, choline => PC (module M00090, complete in this genome)]
1. Choline => Choline phosphate. ATP + Choline <=> ADP + Choline phosphate (R01021, EC 2.7.1.32). Catalysed by choline/ethanolamine kinase: chka (106963407), chkb (106963684).
2. Choline phosphate => CDP-choline. CTP + Choline phosphate <=> Diphosphate + CDP-choline (R01890, EC 2.7.7.15). Catalysed by choline-phosphate cytidylyltransferase: pcyt1ba (106945844), pcyt1aa (106946948), 106952336.
3. CDP-choline => Phosphatidylcholine. CDP-choline + 1,2-Diacyl-sn-glycerol <=> CMP + Phosphatidylcholine (R01321, EC 2.7.8.2). Catalysed by diacylglycerol cholinephosphotransferase: chpt1 (106937966); choline/ethanolamine phosphotransferase: cept1b (106946061).

[Phosphatidylcholine (PC) biosynthesis, PE => PC (module M00091, complete in this genome)]
1. Phosphatidylethanolamine => Phosphatidyl-N-methylethanolamine. S-Adenosyl-L-methionine + Phosphatidylethanolamine <=> S-Adenosyl-L-homocysteine + Phosphatidyl-N-methylethanolamine (R02056, EC 2.1.1.17). Catalysed by phosphatidylethanolamine/phosphatidyl-N-methylethanolamine N-methyltransferase: pemt (106948586).
2. Phosphatidyl-N-methylethanolamine => Phosphatidyl-N-dimethylethanolamine. S-Adenosyl-L-methionine + Phosphatidyl-N-methylethanolamine <=> S-Adenosyl-L-homocysteine + Phosphatidyl-N-dimethylethanolamine (R03424, EC 2.1.1.71). Catalysed by phosphatidylethanolamine/phosphatidyl-N-methylethanolamine N-methyltransferase: pemt.
3. Phosphatidyl-N-dimethylethanolamine => Phosphatidylcholine. S-Adenosyl-L-methionine + Phosphatidyl-N-dimethylethanolamine <=> S-Adenosyl-L-homocysteine + Phosphatidylcholine (R01320, EC 2.1.1.71). Catalysed by phosphatidylethanolamine/phosphatidyl-N-methylethanolamine N-methyltransferase: pemt.

[Phosphatidylethanolamine (PE) biosynthesis, ethanolamine => PE (module M00092, complete in this genome)]
1. Ethanolamine => Ethanolamine phosphate. ATP + Ethanolamine <=> ADP + Ethanolamine phosphate (R01468, EC 2.7.1.82). Catalysed by ethanolamine kinase: etnk1 (106940283), etnk2 (106941765), 106950937; choline/ethanolamine kinase: chka, chkb.
2. Ethanolamine phosphate => CDP-ethanolamine. CTP + Ethanolamine phosphate <=> Diphosphate + CDP-ethanolamine (R02038, EC 2.7.7.14). Catalysed by ethanolamine-phosphate cytidylyltransferase: pcyt2 (106951277), 106962788.
3. CDP-ethanolamine => Phosphatidylethanolamine. CDP-ethanolamine + 1,2-Diacyl-sn-glycerol <=> CMP + Phosphatidylethanolamine (R02057, EC 2.7.8.1). Catalysed by ethanolaminephosphotransferase: selenoi (106935445); choline/ethanolamine phosphotransferase: cept1b.

[Phosphatidylethanolamine (PE) biosynthesis, PA => PS => PE (module M00093, partly present)]
1. Phosphatidate => CDP-diacylglycerol. CTP + Phosphatidate <=> Diphosphate + CDP-diacylglycerol (R01799, EC 2.7.7.41). Catalysed by phosphatidate cytidylyltransferase: 106937130, cds2 (106957682).
2. CDP-diacylglycerol => Phosphatidylserine. Reaction R01800. No gene is listed for this step.
3. Phosphatidylserine => Phosphatidylethanolamine. Phosphatidylserine <=> Phosphatidylethanolamine + CO2 (R02055, EC 4.1.1.65). Catalysed by phosphatidylserine decarboxylase: pisd (106937159).

[Further reactions]
* Choline => Acetylcholine. Acetyl-CoA + Choline <=> CoA + Acetylcholine (R01023, EC 2.3.1.6). Catalysed by choline O-acetyltransferase: 106954049, chata (106959776).
* Acetylcholine => Choline. Acetylcholine + H2O <=> Choline + Acetate (R01026, EC 3.1.1.7). Catalysed by acetylcholinesterase: ache (106946916).
* Choline phosphate => Choline. Choline phosphate + H2O <=> Choline + Orthophosphate (R06871, EC 3.1.3.75). Catalysed by phosphoethanolamine/phosphocholine phosphatase: 106948325, phospho1 (106961835).
* Phosphatidylcholine => Phosphatidate. Phosphatidylcholine + H2O <=> Phosphatidate + Choline (R01310, EC 3.1.4.4). Catalysed by phospholipase D1/2: 106939558, pld1a (106951032), pld2 (106953375); phospholipase D3/4: pld3 (106947836), pld4 (106953634), pld7 (106957952).
* Phosphatidate => 1,2-Diacyl-sn-glycerol. Phosphatidate + H2O <=> 1,2-Diacyl-sn-glycerol + Orthophosphate (R02239, EC 3.1.3.4). Catalysed by phospholipid phosphatase: plpp1a (106939762), 106944952, 106945980, plpp3 (106946525), ppap2d (106946670), plpp2a (106947787), plpp2b (106947870), plpp3 (106952593); phosphatidate phosphatase LPIN: lpin2 (106941658), 106945104, lpin1a (106950468), 106954747, lpin1b (106957333); diacylglycerol diphosphate phosphatase / phosphatidate phosphatase: 106941689, plpp5 (106956795), plpp4 (106958450).
* 1,2-Diacyl-sn-glycerol => Phosphatidate. ATP + 1,2-Diacyl-sn-glycerol <=> ADP + Phosphatidate (R02240, EC 2.7.1.107). Catalysed by diacylglycerol kinase (ATP): 106938935, 106939187, 106945520, dgkg (106947586), dgkd (106951495), dgkaa (106955972), dgki (106956170), 106957296, dgkq (106958576), dgkb (106959925), dgke (106962912), 106963955.
* Phosphatidylcholine => 1-Acyl-sn-glycero-3-phosphocholine. Phosphatidylcholine + H2O <=> 1-Acyl-sn-glycero-3-phosphocholine + Fatty acid (R01315, EC 3.1.1.4). Catalysed by secretory phospholipase A2: proca1 (106940509), 106944859, 106944895, pla2g3 (106947466), 106949028, 106950423, 106952168, pla2g12a (106958179), 106962040, pla2g10 (106962169); phospholipase B1, membrane-associated: 106962810, plb1 (106964673); cytosolic phospholipase A2: pla2g4c (106935328), pla2g4ab (106936155); calcium-independent phospholipase A2: pla2g6 (106936627); HRAS-like suppressor 3: 106938840, 106940767, 106946751, 106958766.
* 1-Acyl-sn-glycero-3-phosphocholine => Phosphatidylcholine. Acyl-CoA + 1-Acyl-sn-glycero-3-phosphocholine <=> CoA + Phosphatidylcholine (R01318, EC 2.3.1.23). Catalysed by lysophosphatidylcholine acyltransferase / lyso-PAF acetyltransferase: lpcat1 (106945230), 106946119, lpcat2 (106948461); lysophospholipid acyltransferase: lpcat4 (106945506); lysophospholipid acyltransferase 5: lpcat3 (106951130).
* Phosphatidylcholine => 2-Acyl-sn-glycero-3-phosphocholine. Phosphatidylcholine + H2O <=> 2-Acyl-sn-glycero-3-phosphocholine + Fatty acid (R01316, EC 3.1.1.32). Catalysed by HRAS-like suppressor 3: 106938840, 106940767, 106946751, 106958766.
* Phosphatidylcholine => 1-Acyl-sn-glycero-3-phosphocholine. Phosphatidylcholine + Sterol <=> 1-Acyl-sn-glycero-3-phosphocholine + Steryl ester (R02114, EC 2.3.1.43). Catalysed by lecithin-cholesterol acyltransferase: lcat (106937204).
* 1-Acyl-sn-glycero-3-phosphocholine => sn-Glycero-3-phosphocholine. 1-Acyl-sn-glycero-3-phosphocholine + H2O <=> sn-Glycero-3-phosphocholine + Fatty acid (R02746, EC 3.1.1.5). Catalysed by lysophospholipase I: lypla1 (106945093); lysophospholipase III: pla2g15 (106937198); phospholipase B1, membrane-associated: 106962810, plb1; lysophospholipid hydrolase: pnpla7a (106948119), pnpla7b (106956163), pnpla6 (106959103).
* sn-Glycero-3-phosphocholine => sn-Glycerol 3-phosphate + Choline. sn-Glycero-3-phosphocholine + H2O <=> Choline + sn-Glycerol 3-phosphate (R01030, EC 3.1.4.2). Catalysed by glycerophosphocholine phosphodiesterase GPCPD1: gpcpd1 (106946442); glycerophosphocholine phosphodiesterase: gdpd5a (106951604).
* sn-Glycerol 3-phosphate <=> Glycerone phosphate. sn-Glycerol 3-phosphate + NAD+ <=> Glycerone phosphate + NADH + H+ (R00842, EC 1.1.1.8). Catalysed by glycerol-3-phosphate dehydrogenase (NAD+): 106940660, gpd1 (106959529), 106963016.
* Glycerone phosphate => Acylglycerone phosphate. Acyl-CoA + Glycerone phosphate <=> CoA + Acylglycerone phosphate (R01013, EC 2.3.1.42). Catalysed by glyceronephosphate O-acyltransferase: gnpat (106951296), gnpat2 (106957334).
* 1-Acyl-sn-glycerol 3-phosphate => Phosphatidate. Phosphatidate + CoA <=> 1-Acyl-sn-glycerol 3-phosphate + Acyl-CoA (R02241, EC 2.3.1.51). Catalysed by lysophosphatidate acyltransferase: agpat2 (106964148); lysocardiolipin and lysophospholipid acyltransferase: lclat1 (106964675); lysophospholipid acyltransferase 1/2: mboat2b (106934940), 106935598, mboat1 (106953766); lysophosphatidic acid acyltransferase / lysophosphatidylinositol acyltransferase: agpat3 (106950300), agpat4 (106951873); lysophosphatidiate acyltransferase: agpat5 (106964571).
* sn-Glycerol 3-phosphate <=> Glycerone phosphate. sn-Glycerol 3-phosphate + FAD <=> Glycerone phosphate + FADH2 (R00848, EC 1.1.5.3). Catalysed by glycerol-3-phosphate dehydrogenase: gpd2 (106958025).
* sn-Glycerol 3-phosphate => 1-Acyl-sn-glycerol 3-phosphate. sn-Glycerol 3-phosphate + Acyl-CoA <=> 1-Acyl-sn-glycerol 3-phosphate + CoA (R00851, EC 2.3.1.15). Catalysed by glycerol-3-phosphate O-acyltransferase 1/2: gpat2 (106948592), gpam (106949761); glycerol-3-phosphate O-acyltransferase 3/4: gpat4 (106950396), 106962452, agpat9l (106962842), gpat3 (106963696).
* CDP-glycerol => sn-Glycerol 3-phosphate. CDP-glycerol + H2O <=> CMP + sn-Glycerol 3-phosphate (R00855, EC 3.6.1.16). Catalysed by manganese-dependent ADP-ribose/CDP-alcohol diphosphatase: adprm (106964992).
* Phosphatidylcholine => Phosphatidylserine. Phosphatidylcholine + L-Serine <=> Phosphatidylserine + Choline (R07377). Catalysed by phosphatidylserine synthase 1: ptdss1a (106939542), ptdss1 (106946247).
* Phosphatidylserine => 2-Acyl-sn-glycero-3-phosphoserine. Phosphatidylserine + H2O <=> 2-Acyl-sn-glycero-3-phosphoserine + Fatty acid (R04034, EC 3.1.1.111, 3.1.1.32). Catalysed by phosphatidylserine sn-1 acylhydrolase: pla1a (106939752); HRAS-like suppressor 3: 106938840, 106940767, 106946751, 106958766.
* 2-Acyl-sn-glycero-3-phosphocholine => sn-Glycero-3-phosphocholine. 2-Acyl-sn-glycero-3-phosphocholine + H2O <=> sn-Glycero-3-phosphocholine + Fatty acid (R02747, EC 3.1.1.5). Catalysed by lysophospholipase II: lypla2 (106951923); phospholipase B1, membrane-associated: 106962810, plb1; lysophospholipid hydrolase: pnpla7a, pnpla7b, pnpla6.
* Phosphatidylethanolamine => Phosphatidate. Phosphatidylethanolamine + H2O <=> Ethanolamine + Phosphatidate (R02051, EC 3.1.4.4). Catalysed by phospholipase D1/2: 106939558, pld1a, pld2; phospholipase D3/4: pld3, pld4, pld7.
* Phosphatidylethanolamine => Ethanolamine phosphate + 1,2-Diacyl-sn-glycerol. Phosphatidylethanolamine + H2O <=> 1,2-Diacyl-sn-glycerol + Ethanolamine phosphate (R02052, EC 3.1.4.62). Catalysed by sphingomyelin synthase / ceramide phosphoethanolamine synthase / phosphatidylethanolamine phospholipase C: sgms1 (106947669), sgms2a (106958168), 106958961; ceramide phosphoethanolamine synthase / phosphatidylethanolamine phospholipase C: samd8b (106949533), 106964545.
* Ethanolamine phosphate => Acetaldehyde. Ethanolamine phosphate + H2O <=> Acetaldehyde + Ammonia + Orthophosphate (R00748, EC 4.2.3.2). Catalysed by ethanolamine-phosphate phospho-lyase: etnppl (106946570).
* Ethanolamine phosphate => N-Methylethanolamine phosphate. S-Adenosyl-L-methionine + Ethanolamine phosphate <=> S-Adenosyl-L-homocysteine + N-Methylethanolamine phosphate (R02037, EC 2.1.1.103). Catalysed by phosphoethanolamine N-methyltransferase: pmt (106945197).
* N-Methylethanolamine phosphate => Phosphodimethylethanolamine. S-Adenosyl-L-methionine + N-Methylethanolamine phosphate <=> S-Adenosyl-L-homocysteine + Phosphodimethylethanolamine (R06868, EC 2.1.1.103). Catalysed by phosphoethanolamine N-methyltransferase: pmt.
* Phosphodimethylethanolamine => Choline phosphate. S-Adenosyl-L-methionine + Phosphodimethylethanolamine <=> S-Adenosyl-L-homocysteine + Choline phosphate (R06869, EC 2.1.1.103). Catalysed by phosphoethanolamine N-methyltransferase: pmt.
* Ethanolamine phosphate => Ethanolamine. Ethanolamine phosphate + H2O <=> Ethanolamine + Orthophosphate (R06870, EC 3.1.3.75). Catalysed by phosphoethanolamine/phosphocholine phosphatase: 106948325, phospho1.
* Phosphatidylethanolamine => 1-Acyl-sn-glycero-3-phosphoethanolamine. Phosphatidylethanolamine + H2O <=> 1-Acyl-sn-glycero-3-phosphoethanolamine + Fatty acid (R02053, EC 3.1.1.4). Catalysed by secretory phospholipase A2: proca1, 106944859, 106944895, pla2g3, 106949028, 106950423, 106952168, pla2g12a, 106962040, pla2g10; phospholipase B1, membrane-associated: 106962810, plb1; cytosolic phospholipase A2: pla2g4c, pla2g4ab; calcium-independent phospholipase A2: pla2g6; HRAS-like suppressor 3: 106938840, 106940767, 106946751, 106958766.
* 1-Acyl-sn-glycero-3-phosphoethanolamine => sn-Glycero-3-phosphoethanolamine. 1-Acyl-sn-glycero-3-phosphoethanolamine + H2O <=> Fatty acid + sn-Glycero-3-phosphoethanolamine (R03416, EC 3.1.1.5). Catalysed by lysophospholipase I: lypla1; phospholipase B1, membrane-associated: 106962810, plb1; lysophospholipid hydrolase: pnpla7a, pnpla7b, pnpla6.
* sn-Glycero-3-phosphoethanolamine => Ethanolamine + sn-Glycerol 3-phosphate. sn-Glycero-3-phosphoethanolamine + H2O <=> Ethanolamine + sn-Glycerol 3-phosphate (R01470, EC 3.1.4.2). Catalysed by glycerophosphocholine phosphodiesterase GPCPD1: gpcpd1; glycerophosphocholine phosphodiesterase: gdpd5a.
* 1-Acyl-sn-glycero-3-phosphoethanolamine => Phosphatidylethanolamine. Phosphatidylethanolamine + CoA <=> 1-Acyl-sn-glycero-3-phosphoethanolamine + Acyl-CoA (R04480, EC 2.3.1.23). Catalysed by lysophospholipid acyltransferase: lpcat4; lysophospholipid acyltransferase 5: lpcat3; lysophospholipid acyltransferase 1/2: mboat2b, 106935598, mboat1.
* Phosphatidylethanolamine => 2-Acyl-sn-glycero-3-phosphoethanolamine. Phosphatidylethanolamine + H2O <=> 2-Acyl-sn-glycero-3-phosphoethanolamine + Fatty acid (R02054, EC 3.1.1.32). Catalysed by HRAS-like suppressor 3: 106938840, 106940767, 106946751, 106958766.
* 2-Acyl-sn-glycero-3-phosphoethanolamine => sn-Glycero-3-phosphoethanolamine. 2-Acyl-sn-glycero-3-phosphoethanolamine + H2O <=> Fatty acid + sn-Glycero-3-phosphoethanolamine (R03417, EC 3.1.1.5). Catalysed by lysophospholipase II: lypla2; phospholipase B1, membrane-associated: 106962810, plb1; lysophospholipid hydrolase: pnpla7a, pnpla7b, pnpla6.
* Phosphatidylethanolamine => Phosphatidylserine. Phosphatidylethanolamine + L-Serine <=> Phosphatidylserine + Ethanolamine (R07376, EC 2.7.8.29). Catalysed by phosphatidylserine synthase 2: ptdss2 (106958704).
* CDP-diacylglycerol => Phosphatidylglycerophosphate. CDP-diacylglycerol + sn-Glycerol 3-phosphate <=> CMP + Phosphatidylglycerophosphate (R01801, EC 2.7.8.5). Catalysed by CDP-diacylglycerol---glycerol-3-phosphate 3-phosphatidyltransferase: pgs1 (106959585).
* CDP-diacylglycerol + Phosphatidylglycerol => Cardiolipin. Phosphatidylglycerol + CDP-diacylglycerol <=> Cardiolipin + CMP (R02030, EC 2.7.8.41). Catalysed by cardiolipin synthase (CMP-forming): crls1 (106959960).
* Monolysocardiolipin => Cardiolipin. Acyl-CoA + Monolysocardiolipin <=> CoA + Cardiolipin (R09037, EC 2.3.1.-). Catalysed by monolysocardiolipin acyltransferase: tafazzin (106959011); lysocardiolipin and lysophospholipid acyltransferase: lclat1.
* CDP-diacylglycerol => 1-Phosphatidyl-D-myo-inositol. CDP-diacylglycerol + myo-Inositol <=> CMP + 1-Phosphatidyl-D-myo-inositol (R01802, EC 2.7.8.11). Catalysed by CDP-diacylglycerol--inositol 3-phosphatidyltransferase: cdipt (106940456).
* 1-Acylglycerophosphoinositol => 1-Phosphatidyl-D-myo-inositol. Acyl-CoA + 1-Acylglycerophosphoinositol <=> CoA + 1-Phosphatidyl-D-myo-inositol (R09034, EC 2.3.1.-). Catalysed by lysocardiolipin and lysophospholipid acyltransferase: lclat1; lysophospholipid acyltransferase 7: mboat7 (106953517); lysophosphatidic acid acyltransferase / lysophosphatidylinositol acyltransferase: agpat3, agpat4.
* 1-Acyl-sn-glycero-3-phosphoserine => Phosphatidylserine. Acyl-CoA + 1-Acyl-sn-glycero-3-phosphoserine <=> CoA + Phosphatidylserine (R09035, EC 2.3.1.-). Catalysed by lysophospholipid acyltransferase: lpcat4; lysophospholipid acyltransferase 5: lpcat3; lysophospholipid acyltransferase 1/2: mboat2b, 106935598, mboat1.
* 1-Acyl-sn-glycero-3-phosphoglycerol => Phosphatidylglycerol. Acyl-CoA + 1-Acyl-sn-glycero-3-phosphoglycerol <=> CoA + Phosphatidylglycerol (R09036, EC 2.3.1.-). Catalysed by lysophosphatidylcholine acyltransferase / lyso-PAF acetyltransferase: lpcat1, 106946119, lpcat2; lysophospholipid acyltransferase: lpcat4; lysocardiolipin and lysophospholipid acyltransferase: lclat1; lysophosphatidylglycerol acyltransferase 1: lpgat1 (106955321).

[Modules complete in this genome]
* Phosphatidylcholine (PC) biosynthesis, choline => PC (M00090)
* Phosphatidylcholine (PC) biosynthesis, PE => PC (M00091)
* Phosphatidylethanolamine (PE) biosynthesis, ethanolamine => PE (M00092)
